Coenzyme metabolism > pyridoxalphosphate biosynthesis > salvage biosynthetic pathway > pyridoxal kinase (SNO1/SOS4)
Vaccinium macrocarpon, MapMan bin assignment (PLAZA 5.0)

Identifier: 7.7.2.1
Parent bin: Coenzyme metabolism > pyridoxalphosphate biosynthesis > salvage biosynthetic pathway

Genes assigned to this bin (1):
- vmacro18057
